Organism: Physcomitrium patens
Source: MapMan bin assignment (MapMan store resource 542)

Genes assigned to this bin (1):
- pp3c3_5560v3.1

MapMan bin: Vesicle trafficking > retrograde trafficking > vesicle tethering > DSL1 tethering complex > component MIP1
Identifier: 22.2.3.2.2
Parent bin: Vesicle trafficking > retrograde trafficking > vesicle tethering > DSL1 tethering complex
